# beta-Alanine metabolism - Kordia sp. SMS9
KEGG pathway kos00410
Organism: Kordia sp. SMS9 (Prokaryotes > Bacteria > Bacteroidota > Kordia)
Genes are placed on KEGG's reference pathway by orthology. The organism may not use every step.
Class: Metabolism > Metabolism of other amino acids

Reactions
  beta-Alanine => Pantothenate. ATP + (R)-Pantoate + beta-Alanine <=> AMP + Diphosphate + Pantothenate (R02473, EC 6.3.2.1). Catalysed by pantoate--beta-alanine ligase: panC (KORDIASMS9_00729).
  L-Aspartate => beta-Alanine. L-Aspartate <=> beta-Alanine + CO2 (R00489, EC 4.1.1.11). Catalysed by aspartate 1-decarboxylase: panD (KORDIASMS9_00730), panD (KORDIASMS9_02455).
  3-Aminopropanal => beta-Alanine. 3-Aminopropanal + NAD+ + H2O <=> beta-Alanine + NADH + H+ (R00904, EC 1.2.1.3). Catalysed by aldehyde dehydrogenase (NAD+): alkH (KORDIASMS9_03733).
  4-Aminobutyraldehyde => 4-Aminobutanoate. 4-Aminobutyraldehyde + NAD+ + H2O <=> 4-Aminobutanoate + NADH + H+ (R02549, EC 1.2.1.3). Catalysed by aldehyde dehydrogenase (NAD+): alkH.
